# Coenzyme metabolism > chlorophyll metabolism > chlorophyll biosynthesis > de novo phytyl-diphosphate biosynthesis

Organism: Carica papaya
Source: MapMan bin assignment (PLAZA 5.0)

Coenzyme metabolism > chlorophyll metabolism > chlorophyll biosynthesis > de novo phytyl-diphosphate biosynthesis > geranylgeranyl reductase (CHLP) (2):
- Cpa.g.sc193.12
- Cpa.g.sc423.4

Identifier: 7.13.1.8
Parent bin: Coenzyme metabolism > chlorophyll metabolism > chlorophyll biosynthesis
Child terms with annotated genes: Coenzyme metabolism > chlorophyll metabolism > chlorophyll biosynthesis > de novo phytyl-diphosphate biosynthesis > geranylgeranyl reductase (CHLP) (2)
